Spermidine biosynthesis in Paenibacillus elgii

Class: Amine and polyamine biosynthesis. Proteins placed by automatic annotation (unreviewed entries).

Sub-pathway: spermidine from putrescine
Step 1 of 1: spermidine synthase (EC 2.5.1.16). Genes: speE (AV654_34405, A0A165PPY3)
  S-adenosyl 3-(methylsulfanyl)propylamine + putrescine = S-methyl-5'-thioadenosine + spermidine + H(+) [RHEA:12721]
